Regulon: Thhalv10008930m.g targets
Species: Eutrema salsugineum
Database: PlantRegMap
Method: promoter motif matches that lie in conserved elements or pass the FunTFBS conservation filter

Targets with a functional binding site (FunTFBS) (4):
Thhalv10009949m.g, Thhalv10017363m.g, Thhalv10020675m.g, Thhalv10021656m.g

Targets with a motif in a conserved element (17):
Thhalv10000163m.g Thhalv10000242m.g Thhalv10000409m.g Thhalv10000848m.g Thhalv10007019m.g Thhalv10007138m.g Thhalv10009456m.g Thhalv10013877m.g Thhalv10014792m.g Thhalv10015395m.g Thhalv10019702m.g Thhalv10021036m.g Thhalv10021093m.g Thhalv10021460m.g Thhalv10027957m.g Thhalv10028122m.g Thhalv10028963m.g
